Organism: Selaginella moellendorffii
Source: MapMan bin assignment (PLAZA 5.0)

Genes assigned to this bin (1):
- SMO116G0467

MapMan bin: Cytoskeleton organisation > actin and tubulin folding > CCT chaperonin folding complex > subunit beta (CCT2)
Identifier: 20.3.1.2
Parent bin: Cytoskeleton organisation > actin and tubulin folding > CCT chaperonin folding complex
